Pathway: N-Glycan biosynthesis - Cervus canadensis (wapiti)
KEGG pathway ccad00510
Organism: Cervus canadensis (wapiti) (Eukaryotes > Animals > Mammals > Artiodactyla)
Projected from a reference pathway through KEGG orthologs, so not all of it need apply to this organism.
Class: Metabolism > Glycan biosynthesis and metabolism

[N-glycan biosynthesis, complex type (module M00075, complete in this genome)]
Step 1: (GlcNAc)3 (Man)5 (Asn)1 => (GlcNAc)3 (Man)3 (Asn)1. G00013 + 2 H2O <=> G00014 + 2 alpha-D-Mannose (R05984, EC 3.2.1.114). Catalysed by alpha-mannosidase II: MAN2A1 (122439466), MAN2A2 (122419747).
Step 2: (GlcNAc)3 (Man)3 (Asn)1 => (GlcNAc)4 (Man)3 (Asn)1. UDP-N-acetyl-D-glucosamine + G00014 <=> UDP + G00015 (R05985, EC 2.4.1.143). Catalysed by alpha-1,6-mannosyl-glycoprotein beta-1,2-N-acetylglucosaminyltransferase: 122447866, 122447863, 122447865, 122447864, 122447867, MGAT2 (122443453).
Step 3: (GlcNAc)4 (Man)3 (Asn)1 => (GlcNAc)5 (Man)3 (Asn)1. UDP-N-acetyl-D-glucosamine + G00015 <=> UDP + G00019 (R05986, EC 2.4.1.144). Catalysed by beta-1,4-mannosyl-glycoprotein beta-1,4-N-acetylglucosaminyltransferase: MGAT3 (122423807).
Step 4: From the product of step 2: (GlcNAc)4 (Man)3 (Asn)1 => (GlcNAc)5 (Man)3 (Asn)1. UDP-N-acetyl-D-glucosamine + G00015 <=> UDP + G00020 (R05987, EC 2.4.1.145). Catalysed by alpha-1,3-mannosylglycoprotein beta-1,4-N-acetylglucosaminyltransferase A/B: MGAT4B (122440581), MGAT4A (122441397), MGAT4D (122452329).
Step 5: (GlcNAc)5 (Man)3 (Asn)1 => (GlcNAc)6 (Man)3 (Asn)1. UDP-N-acetyl-D-glucosamine + G00020 <=> UDP + G00021 (R05991, EC 2.4.1.155). Catalysed by alpha-1,3(6)-mannosylglycoprotein beta-1,6-N-acetyl-glucosaminyltransferase: MGAT5 (122454020); mannosyl alpha-1,6-glycoprotein beta-1,6-N-acetyl-glucosaminyltransferase, isozyme B: MGAT5B (122437229).
Step 6: (GlcNAc)6 (Man)3 (Asn)1 => (GlcNAc)7 (Man)3 (Asn)1. UDP-N-acetyl-D-glucosamine + G00021 <=> UDP + G00022 (R05992, EC 2.4.1.201). Catalysed by alpha-1,3-mannosylglycoprotein beta-1,4-N-acetylglucosaminyltransferase C: MGAT4C (122427462).
Step 7: From the product of step 2: (GlcNAc)4 (Man)3 (Asn)1 => Core fucose. GDP-L-fucose + G00015 <=> GDP + Core fucose (R05988, EC 2.4.1.68). Catalysed by glycoprotein 6-alpha-L-fucosyltransferase: FUT8 (122443763).
Step 8: Core fucose => (Gal)2 (GlcNAc)4 (LFuc)1 (Man)3 (Asn)1. 2 UDP-D-galactose + Core fucose <=> 2 UDP + G00017 (R05989, EC 2.4.1.38). Catalysed by beta-1,4-galactosyltransferase 1: B4GALT1 (122431686); beta-1,4-galactosyltransferase 2: B4GALT2 (122437085); beta-1,4-galactosyltransferase 3: B4GALT3 (122430506).
Step 9: (Gal)2 (GlcNAc)4 (LFuc)1 (Man)3 (Asn)1 => DS 3. 2 CMP-N-acetylneuraminate + G00017 <=> 2 CMP + DS 3 (R05990, EC 2.4.3.1). Catalysed by beta-galactoside alpha-2,6-sialyltransferase (sialyltransferase 1): ST6GAL1 (122444810).

[N-glycan precursor trimming (module M00073, complete in this genome)]
Step 1: (Glc)3 (GlcNAc)2 (Man)9 (Asn)1 => (Glc)2 (GlcNAc)2 (Man)9 (Asn)1. H2O + G00009 <=> beta-D-Glucose + G00171 (R05979, EC 3.2.1.106). Catalysed by mannosyl-oligosaccharide glucosidase: MOGS (122441482).
Step 2: (Glc)2 (GlcNAc)2 (Man)9 (Asn)1 => (Glc)1 (GlcNAc)2 (Man)9 (Asn)1. H2O + G00171 <=> D-Glucose + G00010 (R05980, EC 3.2.1.207). Catalysed by mannosyl-oligosaccharide alpha-1,3-glucosidase: GANAB (122430670).
Step 3: (Glc)1 (GlcNAc)2 (Man)9 (Asn)1 => (GlcNAc)2 (Man)9 (Asn)1. H2O + G00010 <=> D-Glucose + G00011 (R05981, EC 3.2.1.207). Catalysed by mannosyl-oligosaccharide alpha-1,3-glucosidase: GANAB.
Step 4: (GlcNAc)2 (Man)9 (Asn)1 => (GlcNAc)2 (Man)8 (Asn)1. H2O + G00011 <=> D-Mannose + G10694 (R06722, EC 3.2.1.209). Catalysed by endoplasmic reticulum Man9GlcNAc2 1,2-alpha-mannosidase: MAN1B1 (122442546), 122442403.
Step 5: (GlcNAc)2 (Man)8 (Asn)1 => (GlcNAc)2 (Man)5 (Asn)1. G10694 + 3 H2O <=> G00012 + 3 D-Mannose (R12479, EC 3.2.1.113). Catalysed by mannosyl-oligosaccharide alpha-1,2-mannosidase: MAN1A1 (122422567), MAN1C1 (122426181), MAN1A2 (122435470).

[N-glycan precursor biosynthesis (module M00055, partly present)]
Step 1: Dolichyl phosphate => N-Acetyl-D-glucosaminyldiphosphodolichol. UDP-N-acetyl-alpha-D-glucosamine + Dolichyl phosphate <=> UMP + N-Acetyl-D-glucosaminyldiphosphodolichol (R05969, EC 2.7.8.15). Catalysed by UDP-N-acetylglucosamine--dolichyl-phosphate N-acetylglucosaminephosphotransferase: DPAGT1 (122449692).
Step 2: N-Acetyl-D-glucosaminyldiphosphodolichol => N,N'-Chitobiosyldiphosphodolichol. UDP-N-acetyl-D-glucosamine + N-Acetyl-D-glucosaminyldiphosphodolichol <=> UDP + N,N'-Chitobiosyldiphosphodolichol (R05970, EC 2.4.1.141). Catalysed by beta-1,4-N-acetylglucosaminyltransferase: ALG13 (122434437); beta-1,4-N-acetylglucosaminyltransferase: ALG14 (122436662).
Step 3: N,N'-Chitobiosyldiphosphodolichol => (GlcNAc)2 (Man)1 (PP-Dol)1. GDP-D-mannose + N,N'-Chitobiosyldiphosphodolichol <=> GDP + G00003 (R05972, EC 2.4.1.142). Catalysed by beta-1,4-mannosyltransferase: ALG1 (122433192).
Step 4: (GlcNAc)2 (Man)1 (PP-Dol)1 => (GlcNAc)2 (Man)2 (PP-Dol)1. GDP-D-mannose + G00003 <=> GDP + G00004 (R05973, EC 2.4.1.132). Catalysed by alpha-1,3/alpha-1,6-mannosyltransferase: ALG2 (122453211).
Step 5: (GlcNAc)2 (Man)2 (PP-Dol)1 => (GlcNAc)2 (Man)3 (PP-Dol)1. GDP-D-mannose + G00004 <=> GDP + G00005 (R06238, EC 2.4.1.257). Catalysed by alpha-1,3/alpha-1,6-mannosyltransferase: ALG2.
Step 6: (GlcNAc)2 (Man)3 (PP-Dol)1 => (GlcNAc)2 (Man)4 (PP-Dol)1. G00005 + GDP-D-mannose <=> G10526 + GDP (R06127, EC 2.4.1.131). Catalysed by alpha-1,2-mannosyltransferase: ALG11 (122447201).
Step 7: (GlcNAc)2 (Man)4 (PP-Dol)1 => (GlcNAc)2 (Man)5 (PP-Dol)1. G10526 + GDP-D-mannose <=> G00006 + GDP (R06128, EC 2.4.1.131). Catalysed by alpha-1,2-mannosyltransferase: ALG11.
Step 8: (GlcNAc)2 (Man)5 (PP-Dol)1 => (GlcNAc)2 (Man)6 (PP-Dol)1. Dolichyl phosphate D-mannose + G00006 <=> Dolichyl phosphate + G10595 (R06258, EC 2.4.1.258). Catalysed by alpha-1,3-mannosyltransferase: ALG3 (122444862).
Step 9: (GlcNAc)2 (Man)6 (PP-Dol)1 => (GlcNAc)2 (Man)7 (PP-Dol)1. Dolichyl phosphate D-mannose + G10595 <=> Dolichyl phosphate + G10596 (R06259, EC 2.4.1.259). Catalysed by alpha-1,2-mannosyltransferase: ALG9 (122449691).
Step 10: (GlcNAc)2 (Man)7 (PP-Dol)1 => (GlcNAc)2 (Man)8 (PP-Dol)1. Dolichyl phosphate D-mannose + G10596 <=> Dolichyl phosphate + G10597 (R06260, EC 2.4.1.260). Catalysed by alpha-1,6-mannosyltransferase: ALG12 (122423526).
Step 11: (GlcNAc)2 (Man)8 (PP-Dol)1 => (GlcNAc)2 (Man)9 (PP-Dol)1. Dolichyl phosphate D-mannose + G10597 <=> Dolichyl phosphate + G00007 (R06261, EC 2.4.1.261). Catalysed by alpha-1,2-mannosyltransferase: ALG9.
Step 12: From the substrate of step 1: Dolichyl phosphate => Dolichyl beta-D-glucosyl phosphate. UDP-glucose + Dolichyl phosphate <=> UDP + Dolichyl beta-D-glucosyl phosphate (R01005, EC 2.4.1.117). Catalysed by dolichyl-phosphate beta-glucosyltransferase: ALG5 (122447067).
Step 13: Dolichyl beta-D-glucosyl phosphate + (GlcNAc)2 (Man)9 (PP-Dol)1 => (Glc)1 (GlcNAc)2 (Man)9 (PP-Dol)1. Dolichyl D-glucosyl phosphate + G00007 <=> Dolichyl phosphate + G10598 (R06262, EC 2.4.1.267). Catalysed by alpha-1,3-glucosyltransferase: ALG6 (122436883).
Step 14: (Glc)1 (GlcNAc)2 (Man)9 (PP-Dol)1 => (Glc)2 (GlcNAc)2 (Man)9 (PP-Dol)1. Reaction R06263. No gene is listed for this step.
Step 15: (Glc)2 (GlcNAc)2 (Man)9 (PP-Dol)1 => (Glc)3 (GlcNAc)2 (Man)9 (PP-Dol)1. Dolichyl D-glucosyl phosphate + G10599 <=> Dolichyl phosphate + G00008 (R06264, EC 2.4.1.256). Catalysed by alpha-1,2-glucosyltransferase: 122436496.

[Further reactions]
* (Glc)3 (GlcNAc)2 (Man)9 (PP-Dol)1 + Protein asparagine => Dolichyl diphosphate + (Glc)3 (GlcNAc)2 (Man)9 (Asn)1. Protein asparagine + G00008 <=> Dolichyl diphosphate + G00009 (R05976, EC 2.4.99.18). Catalysed by dolichyl-diphosphooligosaccharide---protein glycosyltransferase: STT3A (122430783), STT3B (122424295); dolichyl-diphosphooligosaccharide---protein glycosyltransferase subunit 1 (ribophorin I): 122441313, RPN1 (122424630), 122453045; dolichyl-diphosphooligosaccharide---protein glycosyltransferase subunit 2 (ribophorin II): RPN2 (122448130); dolichyl-diphosphooligosaccharide---protein glycosyltransferase subunit DAD1/OST2: 122422702, DAD1 (122443229); dolichyl-diphosphooligosaccharide---protein glycosyltransferase subunit 3/6: TUSC3 (122432353); dolichyl-diphosphooligosaccharide---protein glycosyltransferase subunit DDOST/WBP1: DDOST (122426049).
* Dolichol => Dolichyl phosphate. CTP + Dolichol <=> CDP + Dolichyl phosphate (R01018, EC 2.7.1.108). Catalysed by dolichol kinase: DOLK (122442239).
* GDP-mannose + Dolichyl phosphate => Dolichyl phosphate D-mannose. GDP-mannose + Dolichyl phosphate <=> GDP + Dolichyl phosphate D-mannose (R01009, EC 2.4.1.83). Catalysed by dolichol-phosphate mannosyltransferase: DPM1 (122448506), 122445949; dolichol phosphate-mannose biosynthesis regulatory protein: DPM2 (122442201); dolichol-phosphate mannosyltransferase subunit 3: DPM3 (122432699).
* (GlcNAc)2 (Man)5 (Asn)1 => (GlcNAc)3 (Man)5 (Asn)1. UDP-N-acetyl-D-glucosamine + G00012 <=> UDP + G00013 (R05983, EC 2.4.1.101). Catalysed by alpha-1,3-mannosyl-glycoprotein beta-1,2-N-acetylglucosaminyltransferase: MGAT1 (122439994).
* Dolichyl diphosphate => Dolichyl phosphate. Dolichyl diphosphate + H2O <=> Dolichyl phosphate + Orthophosphate (R01004, EC 3.6.1.43). Catalysed by dolichyldiphosphatase: DOLPP1 (122442247).
* Polyprenol => Dolichol. Dolichol + NADP+ <=> Polyprenol + NADPH + H+ (R12299, EC 1.3.1.94). Catalysed by 3-oxo-5-alpha-steroid 4-dehydrogenase 3 / polyprenol reductase: SRD5A3 (122428312).
* ditrans,polycis-Polyprenal => Dolichal. Dolichal + NADP+ <=> ditrans,polycis-Polyprenal + NADPH + H+ (R13444, EC 1.3.1.94). Catalysed by 3-oxo-5-alpha-steroid 4-dehydrogenase 3 / polyprenol reductase: SRD5A3.

[Interactions and regulation (reference wiring, genes placed by orthology)]
* MAN1B1/122442403 [MAN1B] is linked to MAN1A1/MAN1C1/MAN1A2 (relation type not given).
* MAN1A1/MAN1C1/MAN1A2 is linked to MGAT1 (relation type not given).

[Other genes on the map]
* ST6GAL2 (122441795): beta-galactoside alpha-2,6-sialyltransferase 2 isoform X1 [K00779; EC 2.4.3.1]

[Modules complete in this genome]
* N-glycosylation by oligosaccharyltransferase (M00072)
* N-glycan precursor trimming (M00073)
* N-glycan biosynthesis, complex type (M00075)
